# Mannose type O-glycan biosynthesis - Trichoplax adhaerens (placozoan)
KEGG pathway tad00515
Organism: Trichoplax adhaerens (placozoan) (Eukaryotes > Animals > other Eumetazoa > Placozoans)
Projected from a reference pathway through KEGG orthologs, so not all of it need apply to this organism.
Class: Metabolism > Glycan biosynthesis and metabolism

[O-glycan biosynthesis, mannose type (core M3) (module M00872, complete in this genome)]
1) Dolichyl phosphate D-mannose + [Protein]-L-serine => (Man)1 (Ser/Thr)1. Dolichyl phosphate D-mannose + [Protein]-L-serine <=> Dolichyl phosphate + G13027 (R07620, EC 2.4.1.109). Catalysed by dolichyl-phosphate-mannose-protein mannosyltransferase: TRIADDRAFT_30184, TRIADDRAFT_53341.
2) (Man)1 (Ser/Thr)1 => (GlcNAc)1 (Man)1 (Ser/Thr)1. UDP-N-acetyl-D-glucosamine + G13027 <=> UDP + G13087 (R11407, EC 2.4.1.312). Catalysed by protein O-mannose beta-1,4-N-acetylglucosaminyltransferase: TRIADDRAFT_12816.
3) (GlcNAc)1 (Man)1 (Ser/Thr)1 => O-mannose core M3. G13087 + UDP-N-acetyl-D-galactosamine <=> O-mannose core M3 + UDP (R12292, EC 2.4.1.313). Catalysed by beta-1,3-N-acetylgalactosaminyltransferase 2: TRIADDRAFT_52586.
4) O-mannose core M3 => Phospho-core M3. O-mannose core M3 + ATP <=> Phospho-core M3 + ADP (R12293, EC 2.7.1.183). Catalysed by glycoprotein-mannosyl O6-kinase: TRIADDRAFT_32494.
5) New starting compound: CTP + D-Ribitol 5-phosphate => CDP-ribitol. CTP + D-Ribitol 5-phosphate <=> Diphosphate + CDP-ribitol (R02921, EC 2.7.7.40). Catalysed by D-ribitol-5-phosphate cytidylyltransferase: TRIADDRAFT_21810.
6) CDP-ribitol + Phospho-core M3 => (GalNAc)1 (GlcNAc)1 (Man)1 (Rib-ol)1 (P)2 (Ser/Thr)1. Phospho-core M3 + CDP-ribitol <=> G13093 + CMP (R12294, EC 2.7.8.-). Catalysed by fukutin: TRIADDRAFT_27375.
7) (GalNAc)1 (GlcNAc)1 (Man)1 (Rib-ol)1 (P)2 (Ser/Thr)1 => (GalNAc)1 (GlcNAc)1 (Man)1 (Rib-ol)2 (P)3 (Ser/Thr)1. G13093 + CDP-ribitol <=> G13094 + CMP (R12295, EC 2.7.8.-). Catalysed by fukutin-related protein: TRIADDRAFT_14979.
8) (GalNAc)1 (GlcNAc)1 (Man)1 (Rib-ol)2 (P)3 (Ser/Thr)1 => (GalNAc)1 (GlcNAc)1 (Man)1 (Rib-ol)2 (Xyl)1 (P)3 (Ser/Thr)1. UDP-D-xylose + G13094 <=> UDP + G13095 (R12244, EC 2.4.2.61). Catalysed by alpha-dystroglycan beta1,4-xylosyltransferase: TRIADDRAFT_19905.
9) (GalNAc)1 (GlcNAc)1 (Man)1 (Rib-ol)2 (Xyl)1 (P)3 (Ser/Thr)1 => (GalNAc)1 (GlcA)1 (GlcNAc)1 (Man)1 (Rib-ol)2 (Xyl)1 (P)3 (Ser/Thr)1. G13095 + UDP-D-glucuronate <=> G13096 + UDP (R12296, EC 2.4.1.-). Catalysed by beta-1,4-glucuronyltransferase 1: TRIADDRAFT_29667.
10) (GalNAc)1 (GlcA)1 (GlcNAc)1 (Man)1 (Rib-ol)2 (Xyl)1 (P)3 (Ser/Thr)1 => (GalNAc)1 (GlcA)1 (GlcNAc)1 (Man)1 (Rib-ol)2 (Xyl)2 (P)3 (Ser/Thr)1. G13096 + UDP-D-xylose <=> G13097 + UDP (R12297, EC 2.4.2.-). Catalysed by glycosyltransferase-like protein LARGE: TRIADDRAFT_32796.
11) (GalNAc)1 (GlcA)1 (GlcNAc)1 (Man)1 (Rib-ol)2 (Xyl)2 (P)3 (Ser/Thr)1 => (GalNAc)1 (GlcA)2 (GlcNAc)1 (Man)1 (Rib-ol)2 (Xyl)2 (P)3 (Ser/Thr)1. G13097 + UDP-D-glucuronate <=> G13098 + UDP (R12298, EC 2.4.1.-). Catalysed by glycosyltransferase-like protein LARGE: TRIADDRAFT_32796.

[Further reactions]
* (Man)1 (Ser/Thr)1 => (GlcNAc)1 (Man)1 (Ser/Thr)1. UDP-N-acetyl-D-glucosamine + G13027 <=> UDP + G13026 (R07619, EC 2.4.1.-). Catalysed by beta-1,2-N-acetylglucosaminyltransferase: TRIADDRAFT_51036.

[Other genes on the map]
* TRIADDRAFT_62619: hypothetical protein [K03663; EC 2.4.1.152]

[Modules complete in this genome]
* O-glycan biosynthesis, mannose type (core M3) (M00872)
